Ectoine biosynthesis in Gordonia amarae NBRC 15530

Class: Amine and polyamine biosynthesis. Proteins placed by automatic annotation (unreviewed entries).

Sub-pathway: L-ectoine from L-aspartate 4-semialdehyde
Step 1 of 3: diaminobutyrate--2-oxoglutarate transaminase (EC 2.6.1.76). Genes: ectB (GOAMR_67_00010, G7GV04)
  L-2,4-diaminobutanoate + 2-oxoglutarate = L-aspartate 4-semialdehyde + L-glutamate [RHEA:11160]
Step 2 of 3: diaminobutyrate acetyltransferase (EC 2.3.1.178). Genes: ectA (GOAMR_35_00010, G7GPE0)
  L-2,4-diaminobutanoate + acetyl-CoA = (2S)-4-acetamido-2-aminobutanoate + CoA + H(+) [RHEA:16901]
Step 3 of 3: ectoine synthase (EC 4.2.1.108). Genes: ectC (GOAMR_67_00020, G7GV05)
  (2S)-4-acetamido-2-aminobutanoate = L-ectoine + H2O [RHEA:17281]
